A KEGG organism pathway
Organism: Candidatus Nanohalovita haloferacivicina (Prokaryotes > Archaea > Nanohalarchaeota > Nanohalovita)
Genes are placed on KEGG's reference pathway by orthology. The organism may not use every step.
Only part of this genome's gene assignments is listed here.

Genes:
* nfo (HBNXNv_0629): deoxyribonuclease IV [K01151; EC 3.1.21.2]
* fen1 (HBNXNv_1063): flap endonuclease-1 [K04799; EC 3.1.-.-]
* pcnA (HBNXNv_0322): proliferating cell nuclear antigen [K04802]
* nth (HBNXNv_0371): endonuclease III [K10773; EC 3.2.2.-, 4.2.99.18]
* udg (HBNXNv_0757): uracil-DNA glycosylase [K21929; EC 3.2.2.27]

The pathway described above: Base excision repair - Candidatus Nanohalovita haloferacivicina
KEGG pathway nhf03410
Class: Genetic Information Processing > Replication and repair

Base excision repair (BER) is the predominant DNA damage repair pathway for the processing of small base lesions, derived from oxidation and alkylation damages. BER is normally defined as DNA repair initiated by lesion-specific DNA glycosylases and completed by either of the two sub-pathways: short-patch BER where only one nucleotide is replaced and long-patch BER where 2-13 nucleotides are replaced. Each sub-pathway of BER relies on the formation of protein complexes that assemble at the site of the DNA lesion and facilitate repair in a coordinated fashion. This process of complex formation appears to provide an increase in specificity and efficiency to the BER pathway, thereby facilitating the maintenance of genome integrity by preventing the accumulation of highly toxic repair intermediates.
